Organism: Mus musculus (translated from human by orthology)

Regulation collected from pathway and interaction resources:
- Ar (Androgen receptor) regulates transcription of [this gene product] [HTRIdb; PMID 20610535]

Target: Ftsj1
Identifier: Q8CBC7
Protein name: tRNA (cytidine(32)/guanosine(34)-2'-O)-methyltransferase